CoA synthesis in Photobacterium phosphoreum
Subsystem of Photobacterium_phosphoreum_S49_bc44_testmultiplegenomes (TheMEMOLab/SalmonMicrobialGenomeAtlas_SMGA), a genome-scale metabolic model of Photobacterium phosphoreum. It holds 11 reactions and 10 genes.

reaction | equation | compartment | EC | gene rule | PMID
ACPS1: acyl-carrier protein synthase | apoprotein + Coenzyme A -> acyl carrier protein + proton + adenosine 3,5-bismonophosphate(4-) | cytosol | 2.7.8.7 | Photobacterium_phosphoreum_S49_bc44__testmultiplegenomes.RAST.CDS.2468 | -
MOHMT: 3-methyl-2-oxobutanoate hydroxymethyltransferase | 3-methyl-2-oxobutanoate + Water + 5,10-Methylenetetrahydrofolate -> 2-Dehydropantoate + 5,6,7,8-Tetrahydrofolate | cytosol | 2.1.2.11 | Photobacterium_phosphoreum_S49_bc44__testmultiplegenomes.RAST.CDS.2382 | -
DPRr: 2 dehydropantoate 2 reductase | 2-Dehydropantoate + proton + Nicotinamide adenine dinucleotide phosphate - reduced <-> Nicotinamide adenine dinucleotide phosphate + (R)-Pantoate | cytosol | - | Photobacterium_phosphoreum_S49_bc44__testmultiplegenomes.RAST.CDS.1175 | -
PANTS: pantothenate synthase | beta-alanine + ATP + (R)-Pantoate -> AMP + proton + (R)-Pantothenate + Diphosphate | cytosol | 6.3.2.1 | Photobacterium_phosphoreum_S49_bc44__testmultiplegenomes.RAST.CDS.2381 or Photobacterium_phosphoreum_S49_bc44__testmultiplegenomes.RAST.CDS.2380 | -
PNTK: Pantothenate Kinase | ATP + (R)-Pantothenate -> D-4-Phosphopantothenate + ADP + proton | cytosol | 2.7.1.33 | Photobacterium_phosphoreum_S49_bc44__testmultiplegenomes.RAST.CDS.1731 | -
PPNCL3: Phosphopantothenate-Cysteine Ligase | D-4-Phosphopantothenate + ATP + L-cysteine -> N-((R)-4-Phosphopantothenoyl)-L-cysteine + AMP + proton + Diphosphate | cytosol | 6.3.2, 6.3.2.5 | Photobacterium_phosphoreum_S49_bc44__testmultiplegenomes.RAST.CDS.2080 or Photobacterium_phosphoreum_S49_bc44__testmultiplegenomes.RAST.CDS.2081 | -
PPCDC: Phosphopantothenoylcysteine Decarboxylase | N-((R)-4-Phosphopantothenoyl)-L-cysteine + proton -> Carbon dioxide + Pantetheine 4-phosphate | cytosol | 4.1.1.36 | Photobacterium_phosphoreum_S49_bc44__testmultiplegenomes.RAST.CDS.2081 or Photobacterium_phosphoreum_S49_bc44__testmultiplegenomes.RAST.CDS.2080 | -
PTPAT: Phosphopantetheine Adenylyltransferase (Ec 2.7.7.3) | ATP + proton + Pantetheine 4-phosphate -> Dephospho-CoA + Diphosphate | cytosol | - | Photobacterium_phosphoreum_S49_bc44__testmultiplegenomes.RAST.CDS.2089 | -
DPCOAK: Dephospho Coenzyme A Kinase | ATP + Dephospho-CoA -> ADP + Coenzyme A + proton | cytosol | 2.7.1.24 | Photobacterium_phosphoreum_S49_bc44__testmultiplegenomes.RAST.CDS.2345 | -
r0578: ATP:Pantothenate 4-Phosphotransferase | ATP + pantetheine <-> ADP + proton + Pantetheine 4-phosphate | cytosol | - | Photobacterium_phosphoreum_S49_bc44__testmultiplegenomes.RAST.CDS.1731 | -
r0671: (R)-4-Phosphopantothenate:L-Cysteine Ligase Ec:6.3.2.5 | D-4-Phosphopantothenate + CTP + L-cysteine -> N-((R)-4-Phosphopantothenoyl)-L-cysteine + CMP + proton + Diphosphate | cytosol | - | Photobacterium_phosphoreum_S49_bc44__testmultiplegenomes.RAST.CDS.2080 or Photobacterium_phosphoreum_S49_bc44__testmultiplegenomes.RAST.CDS.2081 | -